Organism: Streptomyces cupreus. Proteins placed by automatic annotation (unreviewed entries).

Sub-pathway: UDP-N-acetyl-alpha-D-glucosamine from N-acetyl-alpha-D-glucosamine 1-phosphate
Step 1 of 1: UDP-N-acetylglucosamine diphosphorylase (EC 2.7.7.23); glucosamine-1-phosphate N-acetyltransferase (EC 2.3.1.157). Genes: glmU (H4N64_19720, A0A7X1J439)
  N-acetyl-alpha-D-glucosamine 1-phosphate + UTP + H(+) = UDP-N-acetyl-alpha-D-glucosamine + diphosphate [RHEA:13509]
  alpha-D-glucosamine 1-phosphate + acetyl-CoA = N-acetyl-alpha-D-glucosamine 1-phosphate + CoA + H(+) [RHEA:13725]

Pathway: UDP-N-acetyl-alpha-D-glucosamine biosynthesis (nucleotide-sugar biosynthesis) in Streptomyces cupreus.
